Organism: Xenopus tropicalis

Inferred computationally, by protein orthology, from the curated human pathway; names of forms and residue numbers follow that pathway's proteins.

Steps:

1. Loss of C-Nap-1 from centrosomes
Reaction: centrosome → crocc2 + cNAP-1 depleted centrosome
Location: cytosol
Where:
  centrosome = complex of CEP164, PRKACA, HSP90AA1 (hsp90aa1.2), PCNT, PLK1, sdccag8, NINL, CEP78, CEP63, Ghost homologue of CEP135, OFD1, cep43, TUBG1, Ghost homologue of TUBA1A, ODF2, CEP152, TUBB4B, Ghost homologue of SFI1, Ghost homologue of DCTN2, TUBA4A, NDE1, SSNA1, DYNLL1, Homologues of TUBB4A, NEDD1, CLASP1, Ghost homologue of DYNC1H1, CSNK1E, MAPRE1, DCTN1-2, CDK5RAP2, TUBB, Ghost homologue of CEP192, HAUS complex, CDK1, Ghost homologue of CNTRL, ALMS1, CEP76, Ghost homologue of CSNK1D, Ghost homologue of PCM1, Homologues of CETN2, CCP110, AKAP9, Ghost homologue of NEK2, CEP41, tcp10l2, pafah1b1(1-410), CEP290, PLK4, crocc2, DYNC1I2, Ghost homologue of CKAP5, DCTN3, ACTR1A, Ghost homologue of AZI1, YWHAE, YWHAG, CEP57, prkar2b, ppp2r1a, Ghost homologue of CEP72, CEP70
  Homologues of TUBB4A = any of tubb4b, TUBB4A
  HAUS complex = complex of HAUS1, HAUS2, HAUS4, Ghost homologue of HAUS8, Ghost homologue of HAUS7, HAUS3, HAUS5, HAUS6
  Homologues of CETN2 = any of CETN2, cetn4
  cNAP-1 depleted centrosome = complex of CEP164, PRKACA, HSP90AA1 (hsp90aa1.2), PCNT, PLK1, sdccag8, NINL, CEP78, CEP63, Ghost homologue of CEP135, OFD1, cep43, TUBG1, Ghost homologue of TUBA1A, ODF2, CEP152, TUBB4B, Ghost homologue of SFI1, Ghost homologue of DCTN2, TUBA4A, NDE1, SSNA1, DYNLL1, Homologues of TUBB4A, NEDD1, CLASP1, Ghost homologue of DYNC1H1, CSNK1E, MAPRE1, DCTN1-2, CDK5RAP2, TUBB, Ghost homologue of CEP192, HAUS complex, CDK1, Ghost homologue of CNTRL, ALMS1, CEP76, Ghost homologue of CSNK1D, Ghost homologue of PCM1, Homologues of CETN2, CCP110, AKAP9, Ghost homologue of NEK2, CEP41, tcp10l2, pafah1b1(1-410), CEP290, PLK4, DYNC1I2, Ghost homologue of CKAP5, DCTN3, ACTR1A, Ghost homologue of AZI1, YWHAE, YWHAG, CEP57, prkar2b, ppp2r1a, Ghost homologue of CEP72, CEP70
PMID: 12140259, 9647649, 11076968

Members (sub-pathways included) (55): A0A6I8RSJ7, actr1a, akap9, alms1, ccp110, cdk1, cdk5rap2, cep152, cep164, cep290, cep41, cep43, cep57, cep63, cep70, cep76, cep78, cetn2, cetn4, clasp1, crocc2, csnk1e, dctn1, dctn3, dync1i2, dynll1, haus1, haus2, haus3, haus4, haus5, haus6, hsp90aa1.2, mapre1, nde1, nedd1, ninl, odf2, pafah1b1, pcnt, plk1, plk4, ppp2r1a, prkaca, prkar2b, sdccag8, ssna1, tcp10l2, tuba4a, tubb, tubb4a, tubb4b, tubg1, ywhae, ywhag

Name of the pathway: Loss of proteins required for interphase microtubule organization from the centrosome
Reactome R-XTR-380284

Part of: Centrosome maturation
Child pathways:
- Loss of Nlp from mitotic centrosomes

PMID: 12140259, 12852856, 11076968